EMBL GEMs Mesoflavibacter zeaxanthinifaciens S86: Valine, leucine and isoleucine degradation
Organism: Mesoflavibacter zeaxanthinifaciens S86
5 reactions and 2 genes.
The model file names no subsystems; reactions are grouped by the subsystem or pathway that their identifiers have in BiGG, VMH, KEGG or MetaCyc, so a group may be only a fragment of its pathway.

1. 3-hydroxyacyl-CoA dehydratase (3-hydroxyisobutyryl-CoA) (mitochondria), EC 4.2.1.17
   H2O + 2-Methylprop-2-enoyl-CoA → (S)-3-Hydroxyisobutyryl-CoA  (cytosol)

2. 2 Methylprop 2 enoyl CoA  2 Methylbut 2 enoyl CoA, EC 4.2.1.17
   H2O + Trans-2-Methylbut-2-enoyl-CoA ⇌ (S)-3-Hydroxy-2-methylbutyryl-CoA  (cytosol)

3. 3 hydroxyacyl CoA dehydrogenase  2 Methylacetoacetyl CoA, EC 1.1.1.35
   NAD+ + (S)-3-Hydroxy-2-methylbutyryl-CoA ⇌ H+ + NADH + 2-Methyl-3-acetoacetyl-CoA  (cytosol)
   Genes: WP_010518921.1

4. 2-Methylacetyl-CoA thiolase, EC 2.3.1.9
   CoA + 2-Methyl-3-acetoacetyl-CoA → Acetyl-CoA + Propanoyl-CoA  (cytosol)
   Genes: WP_010518920.1

5. 2-oxoisovalerate dehydrogenase (acylating; 3-methyl-2-oxopentanoate), EC 1.2.1.25
   (S)-3-Methyl-2-oxopentanoate + CoA + NAD+ → CO2 + NADH + 2-Methylbutanoyl-CoA  (cytosol)